Organism: Solanum tuberosum
Source: MapMan bin assignment (Mercator4 v7, UniTato)

Genes assigned to this bin (1):
- Soltu.DM.01G040240

MapMan bin: 25 > 4 > 2 > 1 > 1
Identifier: 25.4.2.1.1
Parent bin: 25 > 4 > 2 > 1
